L-fucose degradation in Bacteroides acidifaciens

Class: Carbohydrate degradation. Proteins placed by automatic annotation (unreviewed entries).

Sub-pathway: L-lactaldehyde and glycerone phosphate from L-fucose
Step 1 of 3: L-fucose isomerase (EC 5.3.1.25). Genes: fucI (E5356_15885, A0A4S2AG88)
  L-fucose = L-fuculose [RHEA:17233]
